AGORA2 Corynebacterium sp HFH0082: Starch and sucrose metabolism
Organism: Corynebacterium sp HFH0082
9 reactions and 6 genes.

reaction | equation | compartment | EC | gene rule | PMID
beta-fructofuranosidase | Water + Sucrose 6-phosphate → D-Fructose + D-Glucose 6-phosphate | cytosol | 3.2.1.26 | HMPREF1206_RS10935 | -
glycogen phosphorylase | Glycogen + hydrogenphosphate → D-Glucose 1-phosphate | cytosol | - | HMPREF1206_RS06135 | -
maltose trehalose isomerase | Trehalose ⇌ Maltose | cytosol | 5.4.99.16 | HMPREF1206_RS09675 or HMPREF1206_RS09680 | -
Amylomaltase (maltotriose) | Maltose + maltotriose → D-glucose + Maltotetraose | cytosol | 2.4.1.25 | HMPREF1206_RS09645 | -
Maltose phosphorylase | Maltose + hydrogenphosphate ⇌ beta D-Glucose 1-phosphate + D-glucose | cytosol | 2.4.1.8 | HMPREF1206_RS03270 and HMPREF1206_RS03270 | -
alpha,alpha-Trehalose:orthophosphate beta-D-glucosyltransferase | hydrogenphosphate + Trehalose ⇌ beta D-Glucose 1-phosphate + D-glucose | cytosol | 2.4.1.64 | HMPREF1206_RS03270 and HMPREF1206_RS03270 | -
Amylomaltase (maltotetraose) | Maltose + Maltotetraose → D-glucose + maltopentaose | cytosol | 2.4.1.25 | HMPREF1206_RS09645 | -
Amylomaltase (maltopentaose) | Maltose + maltopentaose → D-glucose + Maltohexaose | cytosol | 2.4.1.25 | HMPREF1206_RS09645 | -
Amylomaltase (maltohexaose) | Maltose + Maltohexaose → D-glucose + maltoheptaose | cytosol | 2.4.1.25 | HMPREF1206_RS09645 | -